Organism: Agelaius phoeniceus. Proteins placed by automatic annotation (unreviewed entries).

Member: aldose 1-epimerase (EC 5.1.3.3). Genes: Galm (AGEPHO_R07622, A0A7K7JHD5)
  alpha-D-glucose = beta-D-glucose [RHEA:10264]
  alpha-D-galactose = beta-D-galactose [RHEA:28675]
Member: UDP-glucose--hexose-1-phosphate uridylyltransferase (EC 2.7.7.12). Genes: Galt (AGEPHO_R05154, A0A7K7JZ59)
  alpha-D-galactose 1-phosphate + UDP-alpha-D-glucose = alpha-D-glucose 1-phosphate + UDP-alpha-D-galactose [RHEA:13989]
Member: UDP-glucose 4-epimerase (EC 5.1.3.2); UDP-N-acetylglucosamine 4-epimerase (EC 5.1.3.7). Genes: Gale (AGEPHO_R09998, A0A7K7KHA3)
  UDP-alpha-D-glucose = UDP-alpha-D-galactose [RHEA:22168]
  UDP-N-acetyl-alpha-D-glucosamine = UDP-N-acetyl-alpha-D-galactosamine [RHEA:20517]

Pathway: galactose metabolism (carbohydrate metabolism) in Agelaius phoeniceus.
